Chorismate biosynthesis in Kordia periserrulae

Class: Metabolic intermediate biosynthesis. Proteins placed by automatic annotation (unreviewed entries).

Sub-pathway: chorismate from D-erythrose 4-phosphate and phosphoenolpyruvate
Step 3 of 7: 3-dehydroquinate dehydratase (EC 4.2.1.10). Genes: aroQ (C8N46_10243, A0A2T6C328)
  3-dehydroquinate = 3-dehydroshikimate + H2O [RHEA:21096]
Step 4 of 7: shikimate dehydrogenase (NADP(+)) (EC 1.1.1.25). Genes: C8N46_11435 (A0A2T6BQL7)
  shikimate + NADP(+) = 3-dehydroshikimate + NADPH + H(+) [RHEA:17737]
Step 5 of 7: shikimate kinase (EC 2.7.1.71). Genes: aroK (C8N46_108112, A0A2T6BUS5)
  shikimate + ATP = 3-phosphoshikimate + ADP + H(+) [RHEA:13121]
Step 6 of 7: 3-phosphoshikimate 1-carboxyvinyltransferase (EC 2.5.1.19). Genes: aroA (C8N46_101257, A0A2T6C5U6)
  3-phosphoshikimate + phosphoenolpyruvate = 5-O-(1-carboxyvinyl)-3-phosphoshikimate + phosphate [RHEA:21256]
Step 7 of 7: chorismate synthase (EC 4.2.3.5). Genes: aroC (C8N46_104284, A0A2T6BZY9)
  5-O-(1-carboxyvinyl)-3-phosphoshikimate = chorismate + phosphate [RHEA:21020]
